23S rRNA modification in Lutimonas YSD2104

Genome GCF_030503675.1 (Bacteroidota); 5 of 12 orthologous groups present.

- RlmH, 23S rRNA pseudoU1915 N3-methylase RlmH (COG1576; EC 2.1.1.177): QZH61_RS07280 (WP_302045639.1, 157 aa)
- RlmL, 23S rRNA G2445 N2-methylase RlmL (COG0116; EC 2.1.1.173): QZH61_RS07405 (WP_302045663.1, 392 aa)
- RlmN, 23S rRNA A2503 and tRNA A37 adenine C2-methylase RlmN (COG0820; EC 2.1.1.192): QZH61_RS15005 (WP_302044136.1, 347 aa)
- RlhA, 23S rRNA C2501 and tRNA U34 5'-hydroxylation protein RlhA/YrrN/YrrO (COG0826): QZH61_RS01840 (WP_302044616.1, 422 aa)
- RluA, 23S rRNA- or tRNA-specific pseudouridine synthase RluA (COG0564; EC 5.4.99.28;EC 5.4.99.29): QZH61_RS10225 (WP_302043233.1, 344 aa), QZH61_RS12525 (WP_302043660.1, 235 aa)
Not found in this genome: RlmE (COG0293), RlmF (COG3129), RlmJ (COG2961), RlmK (COG1092), RlmM (COG2933), MrnC (COG1939), YhaM (COG3481)
